A KEGG organism pathway
Organism: Pseudochrobactrum sp. XF203 (Prokaryotes > Bacteria > Alphaproteobacteria > Pseudochrobactrum)
Projected from a reference pathway through KEGG orthologs, so not all of it need apply to this organism.

Reaction sequence 1
(1) D-Glucose 1-phosphate => dTDP-glucose. dTTP + D-Glucose 1-phosphate <=> Diphosphate + dTDP-glucose (R02328, EC 2.7.7.24). Catalysed by glucose-1-phosphate thymidylyltransferase: rfbA (LDL70_07620).
(2) dTDP-glucose => dTDP-4-oxo-6-deoxy-D-glucose. dTDP-glucose <=> dTDP-4-oxo-6-deoxy-D-glucose + H2O (R06513, EC 4.2.1.46). Catalysed by dTDP-glucose 4,6-dehydratase: rfbB (LDL70_07630).
(3) dTDP-4-oxo-6-deoxy-D-glucose <=> dTDP-4-dehydro-beta-L-rhamnose (R06514, EC 5.1.3.13). Catalysed by dTDP-4-dehydrorhamnose 3,5-epimerase: rfbC (LDL70_07625).
(4) dTDP-4-dehydro-beta-L-rhamnose => dTDP-L-rhamnose. dTDP-L-rhamnose + NADP+ <=> dTDP-4-dehydro-beta-L-rhamnose + NADPH + H+ (R02777, EC 1.1.1.133). Catalysed by dTDP-4-dehydrorhamnose reductase: rfbD (LDL70_07635).

This pathway is Polyketide sugar unit biosynthesis - Pseudochrobactrum sp. XF203.
KEGG pathway psxf00523
Class: Metabolism > Metabolism of terpenoids and polyketides

Modules complete in this genome
  dTDP-L-Rha biosynthesis, Glc-1P => dTDP-L-Rha (M00793)
